# Efferocytosis - Centruroides sculpturatus (bark scorpion)
KEGG pathway cscu04148
Organism: Centruroides sculpturatus (bark scorpion) (Eukaryotes > Animals > other Arthropods > Chelicerates)
Projected from a reference pathway through KEGG orthologs, so not all of it need apply to this organism.
Class: Cellular Processes > Transport and catabolism

## Interactions and regulation (reference wiring, genes placed by orthology)
  Key: -> activation, -| inhibition, => induced expression, =| repressed expression, --- binding, -+- dissociation, ..> indirect effect, -/- lost interaction, ... state change.
  111622357 [CASP3]/111630059 [CASP3] -> 111623339 [XKR4_6_7] group (111623339 [XKR4_6_7], 111628519 [XKR4_6_7], 111641478 [XKR4_6_7], 111641479 [XKR4_6_7], 111641482 [XKR4_6_7], 111641484 [XKR4_6_7])
  111622357 [CASP3]/111630059 [CASP3] -| ATP8A
  111623339 [XKR4_6_7] group ... Phosphatidylserine
  Phosphatidylserine --- 111613069 [MFGE8]/111625662 [MFGE8]
  ATP8A --- CDC50
  ATP8A ... Phosphatidylserine
  111642096 [ANO4]/111616606 [ANO7]/111634418 [ANO7] ... Phosphatidylserine
  111620708 [MEGF10_11]/111627456 [MEGF10_11] --- 111620991 [GULP1]/111627650 [GULP1]
  111620991 [GULP1]/111627650 [GULP1] -> Mtl group (Mtl, 111624445 [RAC1], 111633176 [RAC1], 111634363 [RAC1])
  Mtl group -> 111637538 [ABCA1]
  111630018 [JAK2] phosphorylates rl/111630604 [ERK]
  Dsor1 phosphorylates rl/111630604 [ERK]
  rl/111630604 [ERK] => 111630062 [ATP2A] (indirect effect)
  111630062 [ATP2A] -| 111618104 [CAMK2]/111628429 [CAMK2] (indirect effect)
  111618104 [CAMK2]/111628429 [CAMK2] phosphorylates p38b/111630555 [P38]
  p38b/111630555 [P38] phosphorylates MAPk-Ak2
  MAPk-Ak2 ... 111636555 [ALOX5]/111636558 [ALOX5] (phosphorylation)
  Crk/111613068 [CRK]/111642453 [CRK] -> 111619405 [DOCK1] (binding/association)
  111619405 [DOCK1] -> Mtl group
  Ced-12 --- 111619405 [DOCK1]
  Rab5 --- Vps16A group (Vps16A, dor, car, 111622581 [VPS3], 111622823 [VPS8], 111634661 [VPS11], 111641592 [VPS11])
  111621320 [DUSP2S]/111629547 [DUSP2S]/111638931 [DUSP2S] -| rl/111630604 [ERK]
  NAD+ -> Sirt1
  Sirt1 -> exd/111618269 [PBX1]
  dor group (Vps16A, dor, car, lt, 111634661 [VPS11], 111641592 [VPS11], 111633689 [VPS39]) --- 111612697 [RAB7A]/111639287 [RAB7A]

## Genes
  111622357: caspase-2-like [K02187; EC 3.4.22.56]
  111630059: caspase-3-like [K02187; EC 3.4.22.56]
  111612965: caspase-8-like [K04397; EC 3.4.22.60]
  111621489: caspase-like [K04397; EC 3.4.22.60]
  111642211: sphingosine kinase 1-like [K04718; EC 2.7.1.91]
  111637538: ATP-binding cassette sub-family [K05641]
  Tace (111618821): ADAM 17-like protease isoform X1 [K06059; EC 3.4.24.86]
  111613172: disintegrin and metalloproteinase domain-containing protein 10-like isoform X1 [K06704; EC 3.4.24.81]
  111613173: disintegrin and metalloproteinase domain-containing protein 10-like isoform X1 [K06704; EC 3.4.24.81]
  111613407: disintegrin and metalloproteinase domain-containing protein 10-like isoform X1 [K06704; EC 3.4.24.81]
  111614136: disintegrin and metalloproteinase domain-containing protein 10-like [K06704; EC 3.4.24.81]
  111614137: disintegrin and metalloproteinase domain-containing protein 10-like isoform X1 [K06704; EC 3.4.24.81]
  111614139: disintegrin and metalloproteinase domain-containing protein 10-like [K06704; EC 3.4.24.81]
  111614240: disintegrin and metalloproteinase domain-containing protein 10-like [K06704; EC 3.4.24.81]
  111615624: disintegrin and metalloproteinase domain-containing protein 10-like isoform X1 [K06704; EC 3.4.24.81]
  111615759: disintegrin and metalloproteinase domain-containing protein 10-like [K06704; EC 3.4.24.81]
  111615991: disintegrin and metalloproteinase domain-containing protein 10-like [K06704; EC 3.4.24.81]
  111616905: disintegrin and metalloproteinase domain-containing protein 10-like isoform X1 [K06704; EC 3.4.24.81]
  111618210: disintegrin and metalloproteinase domain-containing protein 10-like [K06704; EC 3.4.24.81]
  111620746: disintegrin and metalloproteinase domain-containing protein 10-like [K06704; EC 3.4.24.81]
  111623196: disintegrin and metalloproteinase domain-containing protein 10-like isoform X1 [K06704; EC 3.4.24.81]
  111623747: disintegrin and metalloproteinase domain-containing protein 10-like [K06704; EC 3.4.24.81]
  111624325: disintegrin and metalloproteinase domain-containing protein 10-like [K06704; EC 3.4.24.81]
  111624877: disintegrin and metalloproteinase domain-containing protein 10-like [K06704; EC 3.4.24.81]
  111625632: disintegrin and metalloproteinase domain-containing protein 10-like [K06704; EC 3.4.24.81]
  111626438: disintegrin and metalloproteinase domain-containing protein 10-like isoform X1 [K06704; EC 3.4.24.81]
  111626652: disintegrin and metalloproteinase domain-containing protein 10-like isoform X1 [K06704; EC 3.4.24.81]
  111627032: disintegrin and metalloproteinase domain-containing protein 10-like isoform X1 [K06704; EC 3.4.24.81]
  111627083: disintegrin and metalloproteinase domain-containing protein 10-like [K06704; EC 3.4.24.81]
  111627483: uncharacterized protein LOC111627483 [K06704; EC 3.4.24.81]
  111627824: ADAM 17-like protease [K06704; EC 3.4.24.81]
  111628010: disintegrin and metalloproteinase domain-containing protein 10-like [K06704; EC 3.4.24.81]
  111629830: disintegrin and metalloproteinase domain-containing protein 10-like [K06704; EC 3.4.24.81]
  111629832: disintegrin and metalloproteinase domain-containing protein 10-like [K06704; EC 3.4.24.81]
  111630954: disintegrin and metalloproteinase domain-containing protein 10-like [K06704; EC 3.4.24.81]
  111631584: disintegrin and metalloproteinase domain-containing protein 10-like [K06704; EC 3.4.24.81]
  111633071: disintegrin and metalloproteinase domain-containing protein 10-like isoform X1 [K06704; EC 3.4.24.81]
  111633611: disintegrin and metalloproteinase domain-containing protein 10-like [K06704; EC 3.4.24.81]
  111633613: disintegrin and metalloproteinase domain-containing protein 10-like [K06704; EC 3.4.24.81]
  111633801: disintegrin and metalloproteinase domain-containing protein 10-like [K06704; EC 3.4.24.81]
  111634220: disintegrin and metalloproteinase domain-containing protein 10-like isoform X1 [K06704; EC 3.4.24.81]
  111634224: disintegrin and metalloproteinase domain-containing protein 10-like isoform X1 [K06704; EC 3.4.24.81]
  111635885: disintegrin and metalloproteinase domain-containing protein 10-like [K06704; EC 3.4.24.81]
  111636742: disintegrin and metalloproteinase domain-containing protein 10-like [K06704; EC 3.4.24.81]
  111636753: disintegrin and metalloproteinase domain-containing protein 10-like [K06704; EC 3.4.24.81]
  111636760: disintegrin and metalloproteinase domain-containing protein 10-like [K06704; EC 3.4.24.81]
  111636761: disintegrin and metalloproteinase domain-containing protein 10-like isoform X1 [K06704; EC 3.4.24.81]
  111638165: disintegrin and metalloproteinase domain-containing protein 10-like [K06704; EC 3.4.24.81]
  111638761: disintegrin and metalloproteinase domain-containing protein 10-like [K06704; EC 3.4.24.81]
  111638786: disintegrin and metalloproteinase domain-containing protein 10-like [K06704; EC 3.4.24.81]
  111639124: disintegrin and metalloproteinase domain-containing protein 10-like [K06704; EC 3.4.24.81]
  111640125: disintegrin and metalloproteinase domain-containing protein 10-like [K06704; EC 3.4.24.81]
  111640608: disintegrin and metalloproteinase domain-containing protein 10-like [K06704; EC 3.4.24.81]
  111641017: disintegrin and metalloproteinase domain-containing protein 10-like [K06704; EC 3.4.24.81]
  111641263: disintegrin and metalloproteinase domain-containing protein 10-like isoform X1 [K06704; EC 3.4.24.81]
  111641264: disintegrin and metalloproteinase domain-containing protein 10-like isoform X1 [K06704; EC 3.4.24.81]
  kuz (111641416): disintegrin and metalloproteinase domain-containing protein 10-like [K06704; EC 3.4.24.81]
  111640580: hypoxia-inducible factor 1-alpha-like [K08268]
  tgo (111621066): aryl hydrocarbon receptor nuclear translocator homolog isoform X1 [K09097]
  111630018: tyrosine-protein kinase JAK2-like [K04447; EC 2.7.10.2]
  111630604: mitogen-activated protein kinase 1-like [K04371; EC 2.7.11.24]
  rl (111632069): mitogen-activated protein kinase 1-like [K04371; EC 2.7.11.24]
  111641197: retinoic acid receptor RXR-alpha-A-like isoform X1 [K08524]
  111613069: EGF-like repeat and discoidin I-like domain-containing protein 3 [K17253]
  111625662: lactadherin-like isoform X1 [K17253]
  Dsor1 (111628403): dual specificity mitogen-activated protein kinase kinase 1-like isoform X1 [K04368; EC 2.7.12.2]
  111631595: cyclic AMP-dependent transcription factor ATF-1-like isoform X1 [K05870]
  111638370: cyclic AMP-dependent transcription factor ATF-1-like [K05870]
  111630062: calcium-transporting ATPase sarcoplasmic/endoplasmic reticulum type-like isoform X1 [K05853; EC 7.2.2.10]
  111618104: calcium/calmodulin-dependent protein kinase type II delta chain-like [K04515; EC 2.7.11.17]
  111628429: calcium/calmodulin-dependent protein kinase type II alpha chain-like isoform X1 [K04515; EC 2.7.11.17]
  p38b (111630554): mitogen-activated protein kinase 14-like isoform X1 [K04441; EC 2.7.11.24]
  111630555: mitogen-activated protein kinase 14-like isoform X1 [K04441; EC 2.7.11.24]
  MAPk-Ak2 (111633497): MAP kinase-activated protein kinase 2-like [K04443; EC 2.7.11.1]
  111636555: allene oxide synthase-lipoxygenase protein-like [K00461; EC 1.13.11.34]
  111636558: allene oxide synthase-lipoxygenase protein-like [K00461; EC 1.13.11.34]
  111621320: dual specificity protein phosphatase 7-like [K04459; EC 3.1.3.16, 3.1.3.48]
  111629547: uncharacterized protein LOC111629547 [K04459; EC 3.1.3.16, 3.1.3.48]
  111638931: dual specificity protein phosphatase 7-like [K04459; EC 3.1.3.16, 3.1.3.48]
  111642096: anoctamin-4-like [K19499]
  111616606: anoctamin-7-like isoform X1 [K19501]
  111634418: anoctamin-7-like isoform X1 [K19501]
  111623339: XK-related protein 4-like [K26811]
  111628519: cell death abnormality protein 8-like isoform X1 [K26811]
  111641478: XK-related protein 6-like isoform X1 [K26811]
  111641479: XK-related protein 6-like [K26811]
  111641482: XK-related protein 4-like [K26811]
  111641484: XK-related protein 7-like [K26811]
  ATP8A (111617359): probable phospholipid-transporting ATPase IA [K14802; EC 7.6.2.1]
  CDC50 (111619535): cell cycle control protein 50A-like [K26935]
  111620504: focal adhesion kinase 1-like [K05725; EC 2.7.10.2]
  111613068: adapter molecule Crk-like [K04438]
  Crk (111641120): adapter molecule Crk-like isoform X1 [K04438]
  111642453: adapter molecule Crk-like [K04438]
  Ced-12 (111618813): engulfment and cell motility protein 1-like [K12366]
  111619405: LOW QUALITY PROTEIN: dedicator of cytokinesis protein 1-like [K13708]
  111624445: ras-related C3 botulinum toxin substrate 1 [K04392]
  Mtl (111632699): ras-related C3 botulinum toxin substrate 1-like [K04392]
  111633176: ras-related protein ced-10-like [K04392]
  111634363: ras-related protein ced-10-like isoform X1 [K04392]
  111630403: calreticulin-like [K08057]
  111634833: calreticulin-like [K08057]
  111634836: calreticulin-like [K08057]
  111642204: calreticulin-like [K08057]
  111620708: protein draper-like [K24068]
  111627456: protein draper-like [K24068]
  111620991: PTB domain-containing engulfment adapter protein 1-like [K23285]
  111627650: PTB domain-containing engulfment adapter protein 1-like [K23285]
  Rab5 (111629518): ras-related protein Rab-5C-like [K07888]
  111622581: transforming growth factor-beta receptor-associated protein 1-like [K20177]
  111622823: vacuolar protein sorting-associated protein 8 homolog isoform X1 [K20178]
  111634661: vacuolar protein sorting-associated protein 11 homolog [K20179]
  111641592: vacuolar protein sorting-associated protein 11 homolog [K20179]
  Vps16A (111618664): vacuolar protein sorting-associated protein 16 homolog isoform X1 [K20180]
  dor (111625168): vacuolar protein sorting-associated protein 18 homolog [K20181]
  car (111632189): vacuolar protein sorting-associated protein 33A-like [K20182]
  Rab14 (111619739): ras-related protein Rab-14 [K07881]
  111633689: vam6/Vps39-like protein [K20183]
  lt (111635194): vacuolar protein sorting-associated protein 41 homolog isoform X1 [K20184]
  111612697: ras-related protein Rab-7a [K07897; EC 3.6.5.2]
  111639287: ras-related protein rab7-like [K07897; EC 3.6.5.2]
  111626337: arginase-1-like isoform X1 [K01476; EC 3.5.3.1]
  111631599: ornithine decarboxylase-like [K01581; EC 4.1.1.17]
  111634290: ornithine decarboxylase-like [K01581; EC 4.1.1.17]
  111634303: ornithine decarboxylase-like [K01581; EC 4.1.1.17]
  111634309: ornithine decarboxylase-like isoform X1 [K01581; EC 4.1.1.17]
  111634311: ornithine decarboxylase-like [K01581; EC 4.1.1.17]
  111626040: carnitine O-palmitoyltransferase 1, liver isoform-like [K08765; EC 2.3.1.21]
  111626488: carnitine O-palmitoyltransferase 1, liver isoform-like [K08765; EC 2.3.1.21]
  whd (111628146): carnitine O-palmitoyltransferase 1, liver isoform-like [K08765; EC 2.3.1.21]
  RFeSP (111631626): cytochrome b-c1 complex subunit Rieske, mitochondrial-like [K00411; EC 7.1.1.8]
  Sirt1 (111633155): NAD-dependent protein deacetylase sirtuin-1-like [K11411; EC 2.3.1.286]
  111618269: pre-B-cell leukemia transcription factor 2-like [K09355]
  exd (111633621): homeobox protein extradenticle-like isoform X1 [K09355]
  111625169: gastric triacylglycerol lipase-like [K01052; EC 3.1.1.13]
  111625170: lysosomal acid lipase/cholesteryl ester hydrolase-like [K01052; EC 3.1.1.13]
  111625178: uncharacterized protein LOC111625178 [K01052; EC 3.1.1.13]
  111635160: uncharacterized protein LOC111635160 [K01052; EC 3.1.1.13]
  111619542: group XV phospholipase A2-like isoform X1 [K06129; EC 3.1.1.5]
  111639055: group XV phospholipase A2-like isoform X1 [K06129; EC 3.1.1.5]
  111616776: solute carrier family 2, facilitated glucose transporter member 1-like isoform X1 [K07299]
  111622992: glucose transporter type 1-like [K07299]
  Glut1 (111633885): glucose transporter type 1-like [K07299]
  111641832: solute carrier family 2, facilitated glucose transporter member 1-like [K07299]
  111633350: tyrosine-protein phosphatase non-receptor type 11-like isoform X1 [K07293; EC 3.1.3.48]
  111639704: tyrosine-protein phosphatase non-receptor type 11-like [K07293; EC 3.1.3.48]
  111640721: tyrosine-protein phosphatase corkscrew-like [K07293; EC 3.1.3.48]
